Gut microbiome atlas model msp_1145: Butanoate metabolism
Organism: unclassified Lachnospiraceae (metagenomic species pangenome msp_1145)
8 reactions.
The model file names no subsystems; reactions are grouped by the subsystem or pathway that their identifiers have in BiGG, VMH, KEGG or MetaCyc, so a group may be only a fragment of its pathway.

1. butyraldehyde:NAD+ oxidoreductase (CoA-acetylating), EC 1.2.1.10, 1.2.1.57
   NAD + CoA + Butanal -> NADH + H+ + Butyryl-CoA  (cytosol)

2. Butanoyl-CoA:orthophosphate butanoyltransferase, EC 2.3.1.19
   Phosphate + H+ + Butyryl-CoA <-> CoA + Butanoylphosphate  (cytosol)

3. ATP:butyrate 1-phosphotransferase, EC 2.7.2.7
   ADP + Butanoylphosphate -> ATP + H+ + Butyrate  (cytosol)

4. 4-Hydroxybutanoate:NAD+ oxidoreductase, EC 1.1.1.61
   NADH + H+ + 4-Oxobutanoate -> NAD + 4-Hydroxybutanoate  (cytosol)

5. acetyl-CoA: 4-hydroxybutanoate CoA transferase, EC 2.8.3.-
   Acetyl-CoA + 4-Hydroxybutanoate <-> Acetate + 4-Hydroxybutyryl-CoA  (cytosol)

6. 4-hydroxybutyryl-CoA dehydratase, EC 4.2.1.120
   4-Hydroxybutyryl-CoA <-> H2O + 3-Butenoyl-CoA  (cytosol)

7. Vinylacetyl-CoA delta3-delta2-isomerase, EC 5.3.3.3
   3-Butenoyl-CoA <-> Crotonyl-CoA  (cytosol)

8. 3-Butyn-1-al:NAD+ oxidoreductase, EC 1.2.1.3
   H2O + NAD + 3-Butyn-1-al -> NADH + 2 H+ + 3-Butynoate  (cytosol)